A KEGG organism pathway
Organism: Odobenus rosmarus divergens (Pacific walrus) (Eukaryotes > Animals > Mammals > Carnivora)
Genes are placed on KEGG's reference pathway by orthology. The organism may not use every step.

## Interactions and regulation (reference wiring, genes placed by orthology)
Key: -> activation, -| inhibition, => induced expression, =| repressed expression, --- binding, -+- dissociation, ..> indirect effect, -/- lost interaction, ... state change.
D-Fructose -> PIK3R1 group (PIK3R1, PIK3R2, PIK3R3, PIK3CA, PIK3CB, PIK3CD)
PIK3R1 group -> Phosphatidylinositol-3,4,5-trisphosphate
Phosphatidylinositol-3,4,5-trisphosphate -> AKT2/AKT3/AKT1
AKT2/AKT3/AKT1 -> SLC2A5 (indirect effect)
the complex of TAS1R2 + TAS1R3 -> GNAT3
GNAT3 -> PLCB3 group (PLCB3, PLCB2, PLCB4, PLCB1)
PLCB3 group -> Diacylglycerol
Diacylglycerol -> PRKCB
PRKCB -> SLC2A2 (indirect effect)

## Genes
HK1 (101373969): hexokinase-1 isoform X2 [K00844; EC 2.7.1.1]
HKDC1 (101374267): putative hexokinase HKDC1 [K00844; EC 2.7.1.1]
HK3 (101383196): hexokinase-3 [K00844; EC 2.7.1.1]
HK2 (101384043): hexokinase-2 [K00844; EC 2.7.1.1]
PIK3CA (101370689): phosphatidylinositol 4,5-bisphosphate 3-kinase catalytic subunit alpha isoform [K00922; EC 2.7.1.153]
PIK3CB (101385241): phosphatidylinositol 4,5-bisphosphate 3-kinase catalytic subunit beta isoform isoform X1 [K00922; EC 2.7.1.153]
PIK3CD (101385267): phosphatidylinositol 4,5-bisphosphate 3-kinase catalytic subunit delta isoform [K00922; EC 2.7.1.153]
G6PC2 (101372257): glucose-6-phosphatase 2 [K01084; EC 3.1.3.9]
G6PC3 (101374429): glucose-6-phosphatase 3 [K01084; EC 3.1.3.9]
G6PC1 (101385128): glucose-6-phosphatase [K01084; EC 3.1.3.9]
AMY2B (101367218): alpha-amylase 2B [K01176; EC 3.2.1.1]
SI (101381119): sucrase-isomaltase, intestinal [K01203; EC 3.2.1.48, 3.2.1.10]
LCT (101373825): lactase-phlorizin hydrolase [K01229; EC 3.2.1.108, 3.2.1.62]
FXYD2 (101382690): sodium/potassium-transporting ATPase subunit gamma isoform X2 [K01538]
ATP1A1 (101366083): sodium/potassium-transporting ATPase subunit alpha-1 isoform X1 [K01539; EC 7.2.2.13]
ATP1A3 (101376936): sodium/potassium-transporting ATPase subunit alpha-3 isoform X1 [K01539; EC 7.2.2.13]
ATP1A2 (101379349): sodium/potassium-transporting ATPase subunit alpha-2 [K01539; EC 7.2.2.13]
ATP1A4 (101379646): sodium/potassium-transporting ATPase subunit alpha-4 [K01539; EC 7.2.2.13]
ATP1B2 (101362729): sodium/potassium-transporting ATPase subunit beta-2 [K01540]
ATP1B3 (101368218): sodium/potassium-transporting ATPase subunit beta-3 isoform X1 [K01540]
ATP1B4 (101376641): protein ATP1B4 isoform X2 [K01540]
ATP1B1 (101377129): sodium/potassium-transporting ATPase subunit beta-1 [K01540]
PIK3R1 (101370100): phosphatidylinositol 3-kinase regulatory subunit alpha isoform X1 [K02649]
PIK3R2 (101371800): phosphatidylinositol 3-kinase regulatory subunit beta [K02649]
PIK3R3 (101374787): phosphatidylinositol 3-kinase regulatory subunit gamma [K02649]
AKT2 (101374757): RAC-beta serine/threonine-protein kinase isoform X1 [K04456; EC 2.7.11.1]
AKT3 (101382320): RAC-gamma serine/threonine-protein kinase isoform X1 [K04456; EC 2.7.11.1]
AKT1 (101383166): RAC-alpha serine/threonine-protein kinase isoform X1 [K04456; EC 2.7.11.1]
TAS1R2 (101367331): taste receptor type 1 member 2 [K04625]
TAS1R3 (101372597): taste receptor type 1 member 3 [K04626]
CACNA1D (101383514): voltage-dependent L-type calcium channel subunit alpha-1D isoform X1 [K04851]
PLCB3 (101375710): 1-phosphatidylinositol 4,5-bisphosphate phosphodiesterase beta-3 isoform X1 [K05858; EC 3.1.4.11]
PLCB2 (101379806): 1-phosphatidylinositol 4,5-bisphosphate phosphodiesterase beta-2 [K05858; EC 3.1.4.11]
PLCB4 (101386162): 1-phosphatidylinositol 4,5-bisphosphate phosphodiesterase beta-4 isoform X2 [K05858; EC 3.1.4.11]
PLCB1 (101386750): 1-phosphatidylinositol 4,5-bisphosphate phosphodiesterase beta-1 isoform X1 [K05858; EC 3.1.4.11]
SLC2A2 (101367009): solute carrier family 2, facilitated glucose transporter member 2 isoform X1 [K07593]
SLC2A5 (101376500): MFS transporter, SP family, solute carrier family 2 (facilitated glucose/fructose transporter), member 5 [K08143]
SLC37A4 (101381511): MFS transporter, OPA family, solute carrier family 37 (glycerol-6-phosphate transporter), member 4 [K08171]
MGAM (101380291): maltase-glucoamylase, intestinal isoform X1 [K12047; EC 3.2.1.20, 3.2.1.3]
MGAM2 (101381158): putative maltase-glucoamylase-like protein FLJ16351 [K12047; EC 3.2.1.20, 3.2.1.3]
101363218: LOW QUALITY PROTEIN: sodium\/glucose cotransporter 1-like [K14158]
SLC5A1 (101385786): sodium\/glucose cotransporter 1 isoform X1 [K14158]
PRKCB (101380879): protein kinase C beta type isoform X1 [K19662; EC 2.7.11.13]
GNAT3 (101375891): guanine nucleotide-binding protein G(t) subunit alpha 3 [K19729]

Name of this pathway: Carbohydrate digestion and absorption - Odobenus rosmarus divergens (Pacific walrus)
KEGG pathway oro04973
Class: Organismal Systems > Digestive system
